Cell cycle organisation > DNA replication > elongation > DNA polymerase alpha complex
Punica granatum, MapMan bin assignment (PLAZA 5.0)

Identifier: 13.2.3.1
Parent bin: Cell cycle organisation > DNA replication > elongation
Child terms with annotated genes: Cell cycle organisation > DNA replication > elongation > DNA polymerase alpha complex > catalytic component POLA1 (1); Cell cycle organisation > DNA replication > elongation > DNA polymerase alpha complex > replication fork tethering component POLA2 (1)

Cell cycle organisation > DNA replication > elongation > DNA polymerase alpha complex > catalytic component POLA1 (1):
PGR102G1820

Cell cycle organisation > DNA replication > elongation > DNA polymerase alpha complex > replication fork tethering component POLA2 (1):
PGR102G2427
